Organism: Natronospirillum operosum. Proteins placed by automatic annotation (unreviewed entries).

Sub-pathway: thiamine phosphate from 4-amino-2-methyl-5-diphosphomethylpyrimidine and 4-methyl-5-(2-phosphoethyl)-thiazole
Step 1 of 1: thiamine phosphate synthase (EC 2.5.1.3). Genes: thiE (E4656_18630, A0A4Z0W4V2)
  4-methyl-5-(2-phosphooxyethyl)-thiazole + 4-amino-2-methyl-5-(diphosphooxymethyl)pyrimidine + H(+) = thiamine phosphate + diphosphate [RHEA:22328]
  2-(2-carboxy-4-methylthiazol-5-yl)ethyl phosphate + 4-amino-2-methyl-5-(diphosphooxymethyl)pyrimidine + 2 H(+) = thiamine phosphate + CO2 + diphosphate [RHEA:47848]
  2-[(2R,5Z)-2-carboxy-4-methylthiazol-5(2H)-ylidene]ethyl phosphate + 4-amino-2-methyl-5-(diphosphooxymethyl)pyrimidine + 2 H(+) = thiamine phosphate + CO2 + diphosphate [RHEA:47844]

Sub-pathway: thiamine diphosphate from thiamine phosphate
Step 1 of 1: thiamine-phosphate kinase (EC 2.7.4.16). Genes: thiL (E4656_18400, A0A4Z0WAL8)
  thiamine phosphate + ATP = thiamine diphosphate + ADP [RHEA:15913]

Not placed at a step:
Member: tRNA uracil 4-sulfurtransferase (EC 2.8.1.4). Genes: thiI (E4656_08515, A0A4Z0WG92)
  [ThiI sulfur-carrier protein]-S-sulfanyl-L-cysteine + a uridine in tRNA + 2 reduced [2Fe-2S]-[ferredoxin] + ATP + H(+) = [ThiI sulfur-carrier protein]-L-cysteine + a 4-thiouridine in tRNA + 2 oxidized [2Fe-2S]-[ferredoxin] + AMP + diphosphate [RHEA:24176]
  [ThiS sulfur-carrier protein]-C-terminal Gly-Gly-AMP + S-sulfanyl-L-cysteinyl-[cysteine desulfurase] + AH2 = [ThiS sulfur-carrier protein]-C-terminal-Gly-aminoethanethioate + L-cysteinyl-[cysteine desulfurase] + A + AMP + 2 H(+) [RHEA:43340]
Member: phosphomethylpyrimidine synthase (EC 4.1.99.17). Genes: thiC (E4656_18625, A0A4Z0WAQ8)
  5-amino-1-(5-phospho-beta-D-ribosyl)imidazole + S-adenosyl-L-methionine = 4-amino-2-methyl-5-(phosphooxymethyl)pyrimidine + CO + 5'-deoxyadenosine + formate + L-methionine + 3 H(+) [RHEA:24840]
Member: thiazole synthase (EC 2.8.1.10). Genes: thiG (E4656_18640, A0A4Z0WA60)
  [ThiS sulfur-carrier protein]-C-terminal-Gly-aminoethanethioate + 2-iminoacetate + 1-deoxy-D-xylulose 5-phosphate = [ThiS sulfur-carrier protein]-C-terminal Gly-Gly + 2-[(2R,5Z)-2-carboxy-4-methylthiazol-5(2H)-ylidene]ethyl phosphate + 2 H2O + H(+) [RHEA:26297]

Pathway: thiamine diphosphate biosynthesis (cofactor biosynthesis) in Natronospirillum operosum.
